AGORA2 Shigella dysenteriae Sd197: CoA synthesis
Organism: Shigella dysenteriae Sd197
13 reactions and 12 genes.

1. ATP:Pantothenate 4-Phosphotransferase (r0578), EC 2.7.1.33
   ATP + pantetheine <=> ADP + H+ + Pantetheine 4-phosphate  (cytosol)
   Genes: 300267.13.4445_7.peg

2. Phosphopantetheine Adenylyltransferase (Ec 2.7.7.3) (PTPAT)
   ATP + H+ + Pantetheine 4-phosphate => Dephospho-CoA + Diphosphate  (cytosol)
   Genes: 300267.13.4780_15.peg

3. Dephospho Coenzyme A Kinase (DPCOAK), EC 2.7.1.24
   ATP + Dephospho-CoA => ADP + CoA + H+  (cytosol)
   Genes: 300267.13.151_12.peg

4. 2 dehydropantoate formaldehyde lyase 3 methyl 2 oxobutanoate forming (2DHPL)
   2-Dehydropantoate <=> 3-methyl-2-oxobutanoate + formaldehyde  (cytosol)
   Genes: g.231.peg.3054

5. 3-methyl-2-oxobutanoate hydroxymethyltransferase (MOHMT), EC 2.1.2.11
   3-methyl-2-oxobutanoate + H2O + 5,10-Methylenetetrahydrofolate => 2-Dehydropantoate + 5,6,7,8-Tetrahydrofolate  (cytosol)
   Genes: 300267.13.174.peg

6. 2-dehydropantoate 2-reductase (DPR), EC 1.1.1.169
   2-Dehydropantoate + H+ + NADPH => NADP+ + (R)-Pantoate  (cytosol)
   Genes: 300267.13.350.peg

7. pantothenate synthase (PANTS), EC 6.3.2.1
   beta-alanine + ATP + (R)-Pantoate => AMP + H+ + (R)-Pantothenate + Diphosphate  (cytosol)
   Genes: 300267.13.175.peg

8. Pantothenate Kinase (PNTK), EC 2.7.1.33
   ATP + (R)-Pantothenate => D-4-Phosphopantothenate + ADP + H+  (cytosol)
   Genes: 300267.13.4445_7.peg

9. Phosphopantothenate-Cysteine Ligase (PPNCL3), EC 6.3.2.-, 6.3.2.5
   D-4-Phosphopantothenate + ATP + L-cysteine => N-((R)-4-Phosphopantothenoyl)-L-cysteine + AMP + H+ + Diphosphate  (cytosol)
   Genes: 300267.13.peg.4785

10. Phosphopantothenoylcysteine Decarboxylase (PPCDC), EC 4.1.1.36
   N-((R)-4-Phosphopantothenoyl)-L-cysteine + H+ => CO2 + Pantetheine 4-phosphate  (cytosol)
   Genes: 300267.13.4785.peg

11. (R)-4-Phosphopantothenate:L-Cysteine Ligase Ec:6.3.2.5 (r0671)
   D-4-Phosphopantothenate + CTP + L-cysteine => N-((R)-4-Phosphopantothenoyl)-L-cysteine + CMP + H+ + Diphosphate  (cytosol)
   Genes: 300267.13.4785.peg

12. acyl-carrier protein synthase (ACPS1), EC 2.7.8.7
   apoprotein + CoA => acyl carrier protein + H+ + adenosine 3,5-bismonophosphate(4-)  (cytosol)
   Genes: g.231.peg.2408

13. [acyl-carrier-protein] phosphodiesterase (ACPpds), EC 3.1.4.14
   acyl carrier protein + H2O => apoprotein + H+ + Pantetheine 4-phosphate  (cytosol)
   Genes: g.231.peg.3387 or g.231.peg.3092